Organism: Digitaria exilis
Source: MapMan bin assignment (PLAZA 5.0)

Genes assigned to this bin (3):
- Dexi4B01G0000920
- DexiUA01G0026180
- Dexi4A01G0000820

MapMan bin: Carbohydrate metabolism > oxidative pentose phosphate pathway > oxidative phase > 6-phosphogluconate dehydrogenase
Identifier: 3.9.1.3
Parent bin: Carbohydrate metabolism > oxidative pentose phosphate pathway > oxidative phase
